Organism: Lentibacillus halodurans. Proteins placed by automatic annotation (unreviewed entries).

Sub-pathway: S-methyl-5-thio-alpha-D-ribose 1-phosphate from S-methyl-5'-thioadenosine (hydrolase route)
Step 1 of 2: adenosylhomocysteine nucleosidase (EC 3.2.2.9); methylthioadenosine nucleosidase (EC 3.2.2.16). Genes: mtnN (SAMN04488072_10174, A0A1I0UZW0)
  S-methyl-5'-thioadenosine + H2O = 5-(methylsulfanyl)-D-ribose + adenine [RHEA:13617]
  5'-deoxyadenosine + H2O = 5-deoxy-D-ribose + adenine [RHEA:29859]
  S-adenosyl-L-homocysteine + H2O = S-(5-deoxy-D-ribos-5-yl)-L-homocysteine + adenine [RHEA:17805]

Pathway: L-methionine biosynthesis via salvage pathway (amino-acid biosynthesis) in Lentibacillus halodurans.
